EMBL GEMs Deinococcus gobiensis I 0: Tyrosine, Tryptophan, and Phenylalanine Metabolism
Organism: Deinococcus gobiensis I 0
20 reactions and 23 genes.
The model file names no subsystems; reactions are grouped by the subsystem or pathway that their identifiers have in BiGG, VMH, KEGG or MetaCyc, so a group may be only a fragment of its pathway.

- D-Erythrose 4-phosphate + H2O + Phosphoenolpyruvate → 2-Dehydro-3-deoxy-D-arabino-heptonate 7-phosphate + Phosphate in the cytosol. 3-deoxy-D-arabino-heptulosonate 7-phosphate synthetase (EC 2.5.1.54), encoded by WP_043800762.1 or WP_043801173.1.
- 2-Dehydro-3-deoxy-D-arabino-heptonate 7-phosphate → 3-Dehydroquinate + Phosphate in the cytosol. 3-dehydroquinate synthase (EC 4.2.3.4), encoded by WP_014685657.1.
- 3-Dehydroquinate → 3-Dehydroshikimate + H2O in the cytosol. 3-dehydroquinate dehydratase, irreversible (EC 4.2.1.10), encoded by WP_014683413.1 or WP_014685656.1.
- 3-Dehydroshikimate + H+ + NADPH ⇌ NADP+ + Shikimate in the cytosol. Shikimate dehydrogenase (EC 1.1.1.282), encoded by WP_014683823.1 or WP_014685176.1.
- ATP + Shikimate → ADP + H+ + Shikimate 5-phosphate in the cytosol. Shikimate kinase (EC 2.7.1.71), encoded by WP_043803751.1.
- Phosphoenolpyruvate + Shikimate 5-phosphate ⇌ 5-O-(1-Carboxyvinyl)-3-phosphoshikimate + Phosphate in the cytosol. 3-phosphoshikimate 1-carboxyvinyltransferase (EC 2.5.1.19), encoded by WP_043801759.1.
- 5-O-(1-Carboxyvinyl)-3-phosphoshikimate → Chorismate + Phosphate in the cytosol. Chorismate synthase (EC 4.2.3.5), encoded by WP_014685659.1.
- Chorismate + L-Glutamine → Anthranilate + L-Glutamate + H+ + Pyruvate in the cytosol. Anthranilate synthase (EC 4.1.3.27), encoded by WP_043801525.1 and WP_083847243.1.
- Anthranilate + 5-Phospho-alpha-D-ribose 1-diphosphate → Diphosphate + N-(5-Phospho-D-ribosyl)anthranilate in the cytosol. Anthranilate phosphoribosyltransferase (EC 2.4.2.18), encoded by WP_014684858.1.
- N-(5-Phospho-D-ribosyl)anthranilate → 1-(2-Carboxyphenylamino)-1-deoxy-D-ribulose 5-phosphate in the cytosol. Phosphoribosylanthranilate isomerase (irreversible) (EC 5.3.1.24), encoded by WP_043800317.1.
- 1-(2-Carboxyphenylamino)-1-deoxy-D-ribulose 5-phosphate + H+ → C'-(3-Indolyl)-glycerol 3-phosphate + CO2 + H2O in the cytosol. Indole-3-glycerol-phosphate synthase (EC 4.1.1.48), encoded by WP_043801842.1.
- C'-(3-Indolyl)-glycerol 3-phosphate + L-Serine → Glyceraldehyde 3-phosphate + H2O + L-Tryptophan in the cytosol. Tryptophan synthase (indoleglycerol phosphate) (EC 4.2.1.20), encoded by WP_085961037.1 or (WP_043801210.1 and WP_085961037.1).
- C'-(3-Indolyl)-glycerol 3-phosphate → Glyceraldehyde 3-phosphate + Indole in the cytosol. Tryptophan synthase (indoleglycerol phosphate) (EC 4.2.1.20), encoded by WP_043801210.1 or (WP_043801210.1 and WP_085961037.1).
- Indole + L-Serine → H2O + L-Tryptophan in the cytosol. Tryptophan synthase (indole) (EC 4.2.1.20), encoded by WP_085961037.1 or (WP_043801210.1 and WP_085961037.1).
- 2-Oxoglutarate + L-Phenylalanine ⇌ L-Glutamate + Phenylpyruvate in the cytosol. Phenylalanine transaminase (EC 2.6.1.9), encoded by WP_014683840.1 or WP_014685453.1 or WP_043801032.1.
- 2-Oxoglutarate + L-Tyrosine ⇌ 3-(4-Hydroxyphenyl)pyruvate + L-Glutamate in the cytosol. Tyrosine transaminase (EC 2.6.1.1, 2.6.1.5, 2.6.1.57), encoded by WP_014685453.1 or WP_043801032.1.
- 3-(4-Hydroxyphenyl)pyruvate + CoA + Ferredoxin (oxidized form 4:2) ⇌ CO2 + H+ + 4 Hydroxyphenylacetyl CoA C29H42N7O18P3S + Ferredoxin (reduced form 4:2) in the cytosol. Indolepyruvate ferredoxin oxidoreductase (hydroxyphenylpyvurate), no gene assigned.
- Chorismate → Prephenate in the cytosol. Chorismate mutase (EC 5.4.99.5), encoded by WP_014685530.1 or WP_014695546.1 or WP_043801173.1.
- NAD+ + Prephenate → 3-(4-Hydroxyphenyl)pyruvate + CO2 + NADH in the cytosol. Prephenate dehydrogenase (EC 1.3.1.12), encoded by WP_014684953.1.
- H+ + Prephenate → CO2 + H2O + Phenylpyruvate in the cytosol. Prephenate dehydratase (EC 4.2.1.91), encoded by WP_014685530.1 or WP_014695546.1.